Na+-translocating NADH dehydrogenase in Nitratidesulfovibrio vulgaris Hildenborough

Genome GCF_000195755.1 (Thermodesulfobacteriota); 1 of 7 orthologous groups present.

- NqrF, Na+-transporting NADH:ubiquinone oxidoreductase, subunit NqrF (COG2871; EC 7.2.1.1): DVU_RS04305 (WP_014524290.1, 534 aa)
Not found in this genome: NqrA (COG1726), NqrB (COG1805), NqrC (COG2869), NqrD (COG1347), NqrE (COG2209), NqrM (COG2991)
